Pyridoxal 5'-phosphate salvage in Actinomadura rubteroloni

Class: Cofactor metabolism. Proteins placed by automatic annotation (unreviewed entries).

Sub-pathway: pyridoxal 5'-phosphate from pyridoxine 5'-phosphate
Step 1 of 1: pyridoxal 5'-phosphate synthase (EC 1.4.3.5). Genes: pdxH (BTM25_13060, A0A2P4UPB9)
  pyridoxine 5'-phosphate + O2 = pyridoxal 5'-phosphate + H2O2 [RHEA:15149]
  pyridoxamine 5'-phosphate + O2 + H2O = pyridoxal 5'-phosphate + H2O2 + NH4(+) [RHEA:15817]
